A KEGG organism pathway
Organism: Flavobacterium bizetiae (Prokaryotes > Bacteria > Bacteroidota > Flavobacterium)
Derived from the reference map by orthology, which does not show that the pathway is active here.

Interactions and regulation (reference wiring, genes placed by orthology):
- Lipopolysaccharide is linked to the complex of L0669_01630 [wzt] + L0669_01635 [wzm] (relation type not given).
- Molybdate is linked to L0669_13625 [modF] (relation type not given).
- Lipoprotein is linked to the complex of L0669_12595 [lolD] + L0669_02505 [lolC_E_F]/L0669_05460 [lolC_E_F] (relation type not given).
- Lipopolysaccharide is linked to the complex of lptB/L0669_03510 [lptB] + L0669_00225 [lptG] + L0669_10730 [lptF] (relation type not given).
- D-Methionine is linked to the complex of metN + metI + metQ (relation type not given).
- Phospholipid is linked to the complex of L0669_02260 [mlaF]/L0669_19405 [mlaF] + L0669_02255 [mlaE]/L0669_19400 [mlaE] + L0669_19410 [mlaD]/L0669_20450 [mlaD] (relation type not given).

Genes:
- L0669_13625: ATP-binding cassette domain-containing protein [K05776]
- L0669_19410: MlaD family protein [K02067]
- L0669_20450: MlaD family protein [K02067]
- L0669_02255: ABC transporter permease [K02066]
- L0669_19400: ABC transporter permease [K02066]
- L0669_02260: ATP-binding cassette domain-containing protein [K02065]
- L0669_19405: ATP-binding cassette domain-containing protein [K02065]
- metQ (L0669_18285): methionine ABC transporter substrate-binding lipoprotein MetQ [K02073]
- metI (L0669_18290): methionine ABC transporter permease MetI [K02072]
- metN (L0669_18295): methionine ABC transporter ATP-binding protein MetN [K02071]
- L0669_01635: ABC transporter permease [K09690]
- L0669_01630: ABC transporter ATP-binding protein [K09691; EC 7.5.2.14]
- L0669_02505: FtsX-like permease family protein [K09808]
- L0669_05460: ABC transporter permease [K09808]
- L0669_12595: ABC transporter ATP-binding protein [K09810; EC 7.6.2.-]
- L0669_10730: LptF/LptG family permease [K07091]
- L0669_00225: LptF/LptG family permease [K11720]
- lptB (L0669_01455): LPS export ABC transporter ATP-binding protein [K06861; EC 7.5.2.5]
- L0669_03510: ATP-binding cassette domain-containing protein [K06861; EC 7.5.2.5]
- L0669_02980: permease-like cell division protein FtsX [K09811]
- L0669_11540: ATP-binding cassette domain-containing protein [K09812]
- L0669_00660: ABC transporter ATP-binding protein/permease [K11085; EC 7.5.2.6]
- L0669_11300: ABC transporter ATP-binding protein/permease [K18889]
- L0669_21125: ABC transporter ATP-binding protein/permease [K18890]

The pathway described above: ABC transporters - Flavobacterium bizetiae
KEGG pathway fbi02010
Class: Environmental Information Processing > Membrane transport

The ATP-binding cassette (ABC) transporters form one of the largest known protein families, and are widespread in bacteria, archaea, and eukaryotes. They couple ATP hydrolysis to active transport of a wide variety of substrates such as ions, sugars, lipids, sterols, peptides, proteins, and drugs. The structure of a prokaryotic ABC transporter usually consists of three components; typically two integral membrane proteins each having six transmembrane segments, two peripheral proteins that bind and hydrolyze ATP, and a periplasmic (or lipoprotein) substrate-binding protein. Many of the genes for the three components form operons as in fact observed in many bacterial and archaeal genomes. On the other hand, in a typical eukaryotic ABC transporter, the membrane spanning protein and the ATP-binding protein are fused, forming a multi-domain protein with the membrane-spanning domain (MSD) and the nucleotide-binding domain (NBD).
